4 hydroxyphenylacetate catabolism in Spongiibacter marinus DSM 19753
Subsystem of EMBL GEMs Spongiibacter marinus DSM 19753, a genome-scale metabolic model of Spongiibacter marinus DSM 19753. It holds 3 reactions and 1 gene.
The model file names no subsystems; reactions are grouped by the subsystem or pathway that their identifiers have in BiGG, VMH, KEGG or MetaCyc, so a group may be only a fragment of its pathway.

- Flavin adenine dinucleotide reduced + O2 + 4-Hydroxyphenylacetate => Flavin adenine dinucleotide oxidized + H2O + 3-4-Dihydroxyphenylacetate in the cytosol. 4 hydroxyphenylacetate 3 monooxygenase FADH2 (EC 1.14.14.9), no gene assigned.
- O2 + 3-4-Dihydroxyphenylacetate => H+ + 2-Hydroxy-5-carboxymethylmuconate-Semialdehyde in the cytosol. 3 4 dihydroxyphenylacetate 2 3 dioxygenase (EC 1.13.11.15), no gene assigned.
- H+ + 5-Carboxy-2-oxohept-3-enedioate => CO2 + 2-Hydroxyhepta-2-4-dienedioate in the cytosol. 5 carboxy 2 oxohept 3 enedioate decarboxylation, encoded by WP_027875140.1.